5-phospho-alpha-D-ribose 1-diphosphate biosynthesis in Weissella minor

Class: Metabolic intermediate biosynthesis. Proteins placed by automatic annotation (unreviewed entries).

Sub-pathway: 5-phospho-alpha-D-ribose 1-diphosphate from D-ribose 5-phosphate (route I)
Step 1 of 1: ribose-phosphate diphosphokinase (EC 2.7.6.1). Genes: prs (IV67_GL001701, A0A0R2JJC5)
  D-ribose 5-phosphate + ATP = 5-phospho-alpha-D-ribose 1-diphosphate + AMP + H(+) [RHEA:15609]

Not placed at a step:
Member: phosphopentomutase (EC 5.4.2.7). Genes: deoB (IV67_GL000473, A0A0R2JI35)
  alpha-D-ribose 1-phosphate = D-ribose 5-phosphate [RHEA:18793]
  2-deoxy-alpha-D-ribose 1-phosphate = 2-deoxy-D-ribose 5-phosphate [RHEA:27658]
